Tight junction - Crocodylus porosus (Australian saltwater crocodile)
KEGG pathway cpoo04530
Organism: Crocodylus porosus (Australian saltwater crocodile) (Eukaryotes > Animals > Reptiles > Crocodylia)
The steps and any description are KEGG's general ones. This genome's genes are matched to them by orthology.
Class: Cellular Processes > Cellular community - eukaryotes

Interactions and regulation (reference wiring, genes placed by orthology)
- Key: -> activation, -| inhibition, => induced expression, =| repressed expression, --- binding, -+- dissociation, ..> indirect effect, -/- lost interaction, ... state change.
- CDC42 -> PARD6G/PARD6A/PARD6B
- PARD6G/PARD6A/PARD6B --- PALS1; PRKCI/PRKCZ
- PRKCI/PRKCZ --- AMOT/AMOTL2/AMOTL1
- PRKCI/PRKCZ -> PARD3; LLGL1/LLGL2 (phosphorylation)
- AMOT/AMOTL2/AMOTL1 -| ARHGAP17
- ARHGAP17 -| CDC42; RAC1
- PARD3 -| TIAM1
- TIAM1 -> RAC1
- LLGL1/LLGL2 --- SCRIB
- PALS1 --- MPP4; PATJ; MPDZ
- PATJ --- AMOT/AMOTL2/AMOTL1
- MPDZ --- AMOT/AMOTL2/AMOTL1
- PPP2CA group (PPP2CA, PPP2R2C, PPP2R2B, PPP2R2D, PPP2R2A) -| PRKCI/PRKCZ (dephosphorylation)
- NF2/109317051 [NF2] -| AMOT/AMOTL2/AMOTL1
- CLDN12 group (CLDN12, CLDN19, CLDN16, CLDN11, CLDN1, CLDN18, CLDN3, CLDN25, CLDN8, CLDN14, CLDN5, CLDN10, CLDN2, CLDN20, 109314504 [CLDN], 109315308 [CLDN], 109309779 [CLDN], 109309780 [CLDN], 109317663 [CLDN], 109317664 [CLDN], 109305753 [CLDN]) --- CLDN12 group
- CLDN12 group --- TJP3; PARD3; TJP1
- TJP3 --- PATJ
- TJP1 --- TJAP1
- TJAP1 --- the complex of DLG3 + DLG2
- TJP1 --- CGN; CGNL1
- CGN -> GATA4
- GATA4 => CLDN12 group
- 109308055 [OCLN]/109318694 [OCLN] --- 109308055 [OCLN]/109318694 [OCLN]
- 109308055 [OCLN]/109318694 [OCLN] --- PARD3; TJP1
- JAM2/JAM3 --- JAM2/JAM3
- JAM2/JAM3 --- PARD3; TJP1
- POPDC1 --- POPDC1
- POPDC1 --- TJP1
- NEDD4/NEDD4L ubiquitinates DLG3
- MARVELD3/109314868 [MARVELD3] --- MARVELD3/109314868 [MARVELD3]
- MARVELD3/109314868 [MARVELD3] -| MAP3K1
- MAP3K1 -> MAPK10/MAPK9/MAPK8 (phosphorylation)
- MAPK10/MAPK9/MAPK8 -> JUN (phosphorylation)
- TJP1 -| 109319013 [CSDA]
- CFTR --- TJP1; NHERF1
- NHERF1 --- EZR/RDX/MSN
- EZR/RDX/MSN --- ACTBL2 group (ACTBL2, ACTB, ACTG1, 109308866 [ACTB_G1], 109309184 [ACTB_G1])
- HSPA4 -| TJP1
- the complex of CDK4 + 109319013 [CSDA] --- CDK4
- the complex of CDK4 + 109319013 [CSDA] -> CCND1
- the complex of CDK4 + 109319013 [CSDA] => PCNA
- the complex of CDK4 + 109319013 [CSDA] =| ERBB2; RUNX1
- Calcium cation -> MAP3K5
- MAPK10/MAPK9/MAPK8 -> SRC
- SRC -> TJP1; 109308055 [OCLN]/109318694 [OCLN] (phosphorylation)
- PRKCE -> EZR/RDX/MSN (phosphorylation)
- TJP1 --- CTTN; 109322436 [VASP]
- CGN --- ARHGEF18
- ARHGEF18 --- PATJ
- CTTN --- ACTR2 group (ACTR2, ACTR3, ACTR3B, ARPC5, ARPC5L, ARPC3, ARPC1B, ARPC1A, ARPC2); ACTBL2 group; WHAMM
- PPP2CA group -| 109308055 [OCLN]/109318694 [OCLN] (dephosphorylation)
- the complex of ACTR2 group + ACTBL2 group + WHAMM --- ACTR2 group
- PARD3 -> PATJ
- RAB13 -| PRKACB
- PRKACB -> 109322436 [VASP] (phosphorylation)
- ROCK1/ROCK2 -> MYL2
- IGSF5 --- IGSF5
- IGSF5 --- MAGI1
- MAGI1 --- SYNPO; ACTN1
- ACTN1 --- MICALL2
- MICALL2 --- RAB8A/RAB8B; RAB13
- RAPGEF6 -> RAP1A
- RAP1A -> ITGB1 (indirect effect)
- PRKCI/PRKCZ -| EPB41L4B (phosphorylation)
- PRKCI/PRKCZ --- PARD6G/PARD6A/PARD6B
- PRKCI/PRKCZ -> STK11 (phosphorylation)
- EPB41L4B -> ARHGEF18
- STK11 -> PRKAA1 group (PRKAA1, PRKAA2, PRKAB1, PRKAB2, PRKAG1, PRKAG2) (phosphorylation)
- STK11 -> ARHGEF18
- PRKAA1 group -> MYL2 (phosphorylation, indirect effect)
- MYL2 -> MYH11 group (MYH11, MYH10, MYH9, 109313257 [MYL9], 109317729 [MYL12], 109317736 [MYL12])
- ACTBL2 group --- SYNPO; ACTN1
- MARVELD2/OCEL1 --- MARVELD2/OCEL1
- MARVELD2/OCEL1 --- TJP1; TUBA8 group (TUBA8, 109308321 [TUBA], 109315845 [TUBA], 109315855 [TUBA], 109316445 [TUBA], 109317566 [TUBA])
- TUBA8 group -> CDC42
- CDC42 -> WHAMM
- WHAMM --- ACTR2 group; ACTBL2 group
- ACTR2 group --- ACTBL2 group
- TJP1 --- TUBA8 group
- AFDN --- TJP1/TJP2; RAP1A
- TJP1/TJP2 --- RAPGEF2
- RAPGEF2 -> RAP2C

Genes
- CLDN12 (109308587): claudin-12 [K06087]
- CLDN19 (109314292): claudin-19 [K06087]
- 109314504: claudin-16-like [K06087]
- CLDN16 (109308297): LOW QUALITY PROTEIN: claudin-16 [K06087]
- CLDN11 (109308429): claudin-11 [K06087]
- CLDN1 (109308550): claudin-1 [K06087]
- 109315308: claudin-15-like [K06087]
- CLDN18 (109315388): claudin-18 [K06087]
- 109309779: claudin-22-like [K06087]
- 109309780: LOW QUALITY PROTEIN: claudin-22-like [K06087]
- CLDN3 (109317662): claudin-3 [K06087]
- 109317663: claudin-4-like [K06087]
- 109317664: claudin-4-like [K06087]
- CLDN25 (109324526): putative claudin-25 [K06087]
- 109305753: claudin-17-like [K06087]
- CLDN8 (109305754): claudin-8 [K06087]
- CLDN14 (109305893): claudin-14 [K06087]
- CLDN5 (109312775): claudin-5 [K06087]
- CLDN10 (109306395): claudin-10 isoform X1 [K06087]
- CLDN2 (109313644): claudin-2 [K06087]
- CLDN20 (109320096): claudin-20 [K06087]
- 109308055: occludin-like [K06088]
- 109318694: occludin-like [K06088]
- JAM2 (109305727): junctional adhesion molecule B isoform X1 [K06735]
- JAM3 (109318022): junctional adhesion molecule C [K06785]
- POPDC1 (109311901): blood vessel epicardial substance isoform X1 [K21108]
- CDC42 (109314291): cell division control protein 42 homolog isoform X1 [K04393]
- PARD6G (109316420): partitioning defective 6 homolog gamma [K06093]
- PARD6A (109310425): partitioning defective 6 homolog alpha [K06093]
- PARD6B (109318747): partitioning defective 6 homolog beta [K06093]
- PALS1 (109321021): MAGUK p55 subfamily member 5 isoform X1 [K06091]
- MPP4 (109322446): MAGUK p55 subfamily member 4 [K21109]
- TJP3 (109320486): tight junction protein ZO-3 isoform X1 [K06097]
- PATJ (109307543): inaD-like protein isoform X1 [K06092]
- MPDZ (109323388): multiple PDZ domain protein [K06095]
- PRKCZ (109314248): protein kinase C zeta type isoform X1 [K18952; EC 2.7.11.13]
- PRKCI (109308426): protein kinase C iota type [K06069; EC 2.7.11.13]
- AMOT (109313702): angiomotin isoform X1 [K16819]
- AMOTL2 (109315328): angiomotin-like protein 2 isoform X1 [K06104]
- AMOTL1 (109306757): angiomotin-like protein 1 isoform X1 [K06104]
- ARHGAP17 (109314605): rho GTPase-activating protein 17 isoform X1 [K20638]
- RAC1 (109314872): ras-related C3 botulinum toxin substrate 1 isoform X1 [K04392]
- 109317051: merlin-like isoform X1 [K16684]
- NF2 (109312931): merlin isoform X1 [K16684]
- LLGL1 (109314661): lethal(2) giant larvae protein homolog 1 isoform X1 [K06094]
- LLGL2 (109315070): lethal(2) giant larvae protein homolog 2 isoform X1 [K06094]
- SCRIB (109322692): protein scribble homolog isoform X1 [K16175]
- PPP2CA (109310091): serine/threonine-protein phosphatase 2A catalytic subunit alpha isoform [K04382; EC 3.1.3.16]
- PPP2R2C (109322290): protein phosphatase 2, regulatory subunit B, gamma isoform X1 [K04354]
- PPP2R2B (109310036): serine/threonine-protein phosphatase 2A 55 kDa regulatory subunit B beta isoform isoform X1 [K04354]
- PPP2R2D (109324178): serine/threonine-protein phosphatase 2A 55 kDa regulatory subunit B delta isoform [K04354]
- PPP2R2A (109324543): serine/threonine-protein phosphatase 2A 55 kDa regulatory subunit B alpha isoform isoform X1 [K04354]
- PARD3 (109305786): partitioning defective 3 homolog [K04237]
- TIAM1 (109305758): T-lymphoma invasion and metastasis-inducing protein 1 isoform X1 [K05731]
- TJP1 (109308957): tight junction protein ZO-1 isoform X1 [K05701]
- TJAP1 (109319872): tight junction-associated protein 1 [K06105]
- DLG2 (109306807): disks large homolog 2 isoform X1 [K12075]
- DLG3 (109310973): disks large homolog 3 isoform X1 [K21098]
- NEDD4 (109308991): E3 ubiquitin-protein ligase NEDD4 isoform X1 [K10591; EC 2.3.2.26]
- NEDD4L (109307714): E3 ubiquitin-protein ligase NEDD4-like isoform X1 [K13305; EC 2.3.2.26]
- CGN (109324847): cingulin [K06102]
- CGNL1 (109308982): cingulin-like protein 1 isoform X1 [K21110]
- GATA4 (109311513): transcription factor GATA-4 isoform X1 [K09183]
- 109314868: MARVEL domain-containing protein 3-like [K21099]
- MARVELD3 (109310383): MARVEL domain-containing protein 3 [K21099]
- MAP3K1 (109307929): mitogen-activated protein kinase kinase kinase 1 [K04416; EC 2.7.11.25]
- MAPK10 (109322061): mitogen-activated protein kinase 10 isoform X1 [K04440; EC 2.7.11.24]
- MAPK9 (109310131): mitogen-activated protein kinase 9 isoform X1 [K04440; EC 2.7.11.24]
- MAPK8 (109323949): mitogen-activated protein kinase 8 isoform X1 [K04440; EC 2.7.11.24]
- JUN (109307535): transcription factor AP-1 [K04448]
- CFTR (109315988): cystic fibrosis transmembrane conductance regulator [K05031; EC 5.6.1.6]
- CDK4 (109324458): cyclin-dependent kinase 4 [K02089; EC 2.7.11.22]
- 109319013: Y-box-binding protein 3-like [K06099]
- PCNA (109317337): proliferating cell nuclear antigen [K04802]
- CCND1 (109321196): G1/S-specific cyclin-D1 [K04503]
- ERBB2 (109320284): receptor tyrosine-protein kinase erbB-2 isoform X1 [K05083; EC 2.7.10.1]
- RUNX1 (109305802): runt-related transcription factor 1 isoform X1 [K08367]
- HSPA4 (109310058): heat shock 70 kDa protein 4 [K09489]
- NHERF1 (109315039): Na(+)/H(+) exchange regulatory cofactor NHE-RF1 [K13365]
- EZR (109320082): ezrin [K08007]
- RDX (109306689): radixin isoform X1 [K05762]
- MSN (109310866): moesin [K05763]
- PRKCE (109319646): protein kinase C epsilon type [K18050; EC 2.7.11.13]
- ACTBL2 (109307935): beta-actin-like protein 2 [K05692]
- ACTB (109314696): actin, cytoplasmic 1 [K05692]
- ACTG1 (109314911): actin, cytoplasmic 2 [K05692]
- 109308866: actin, cytoplasmic type 5 [K05692]
- 109309184: actin, cytoplasmic 2-like [K05692]
- CACNA1D (109311400): voltage-dependent L-type calcium channel subunit alpha-1D [K04851]
- MAP3K5 (109320192): mitogen-activated protein kinase kinase kinase 5 isoform X1 [K04426; EC 2.7.11.25]
- SRC (109313187): proto-oncogene tyrosine-protein kinase Src isoform X1 [K05704; EC 2.7.10.2]
- CTTN (109321234): src substrate cortactin isoform X1 [K06106]
- ACTR2 (109319538): actin-related protein 2 isoform X1 [K17260]
- ACTR3 (109322859): actin-related protein 3 [K18584]
- ACTR3B (109306835): actin-related protein 3B isoform X1 [K18584]
- ARPC1B (109314686): actin-related protein 2/3 complex subunit 1B [K05757]
- ARPC1A (109314691): actin-related protein 2/3 complex subunit 1A [K05757]
- ARPC2 (109323014): actin-related protein 2/3 complex subunit 2 [K05758]
- ARPC3 (109312614): actin-related protein 2/3 complex subunit 3 [K05756]
- ARPC5 (109307209): actin-related protein 2/3 complex subunit 5 [K05754]
- ARPC5L (109314077): actin-related protein 2/3 complex subunit 5-like protein [K05754]
- WHAMM (109309074): WASP homolog-associated protein with actin, membranes and microtubules [K20479]
- 109322436: vasodilator-stimulated phosphoprotein-like [K06274]
- PRKACB (109307348): cAMP-dependent protein kinase catalytic subunit beta isoform X1 [K04345; EC 2.7.11.11]
- RAB13 (109324779): ras-related protein Rab-13 [K06109]
- ARHGEF18 (109312361): rho guanine nucleotide exchange factor 18 [K21066]
- ROCK1 (109317893): rho-associated protein kinase 1 [K04514; EC 2.7.11.39]
- ROCK2 (109312087): rho-associated protein kinase 2 [K17388; EC 2.7.11.39]
- MYL2 (109312653): myosin regulatory light chain 2, ventricular/cardiac muscle isoform [K10351]
- EPB41L4B (109313881): band 4.1-like protein 4B isoform X1 [K21111]
- STK11 (109312303): serine/threonine-protein kinase STK11 [K07298; EC 2.7.11.1]
- PRKAA1 (109307862): 5'-AMP-activated protein kinase catalytic subunit alpha-1 isoform X1 [K07198; EC 2.7.11.31]
- PRKAA2 (109307016): 5'-AMP-activated protein kinase catalytic subunit alpha-2 [K07198; EC 2.7.11.31]
- PRKAB1 (109312891): 5'-AMP-activated protein kinase subunit beta-1 [K07199]
- PRKAB2 (109307089): 5'-AMP-activated protein kinase subunit beta-2 isoform X1 [K07199]
- PRKAG1 (109323553): 5'-AMP-activated protein kinase subunit gamma-1 [K07200]
- PRKAG2 (109306768): 5'-AMP-activated protein kinase subunit gamma-2 isoform X1 [K07200]
- MYH11 (109314576): myosin-11 isoform X1 [K10352]
- MYH10 (109315233): myosin-10 [K10352]
- MYH9 (109316616): myosin-9 [K10352]
- 109313257: myosin regulatory light polypeptide 9 [K12755]
- 109317729: myosin regulatory light chain 2, smooth muscle minor isoform [K12757]
- 109317736: myosin regulatory light chain 2, smooth muscle minor isoform-like isoform X1 [K12757]
- IGSF5 (109305830): immunoglobulin superfamily member 5 isoform X1 [K06786]
- MAGI1 (109311196): membrane-associated guanylate kinase, WW and PDZ domain-containing protein 1 isoform X1 [K05631]
- SYNPO (109310170): synaptopodin [K21112]
- ACTN1 (109321106): alpha-actinin-1 isoform X1 [K05699]
- MICALL2 (109314737): MICAL-like protein 2 isoform X1 [K21068]
- RAB8A (109312384): ras-related protein Rab-8A isoform X1 [K07901]
- RAB8B (109308927): ras-related protein Rab-8B [K07902]
- RAPGEF6 (109310082): rap guanine nucleotide exchange factor 6 isoform X1 [K08020]
- RAP1A (109317882): ras-related protein Rap-1A [K04353]
- ITGB1 (109305855): integrin beta-1 [K05719]
- AFDN (109320029): afadin isoform X1 [K05702]
- TJP2 (109323494): tight junction protein ZO-2 isoform X1 [K06098]
- RAPGEF2 (109309712): rap guanine nucleotide exchange factor 2 isoform X1 [K08018]
- RAP2C (109310837): ras-related protein Rap-2c [K07839]
- MARVELD2 (109308060): MARVEL domain-containing protein 2 [K17291]
- OCEL1 (109318695): occludin/ELL domain-containing protein 1 [K17291]
- 109308321: tubulin alpha-3 chain [K07374]
- 109315845: tubulin alpha-3 chain [K07374]
- 109315855: tubulin alpha-3 chain-like isoform X1 [K07374]
- TUBA8 (109316442): tubulin alpha-8 chain [K07374]
- 109316445: tubulin alpha-8 chain-like [K07374]
- 109317566: tubulin alpha-8 chain [K07374]
